psychotic disorder
Mus musculus, Rat Genome Database disease ontology annotations

A cognitive disorder that involves abnormal thinking and perceptions resulting in a disconnection with reality.

Identifier: DOID:2468
Synonyms: brief reactive psychoses; brief reactive psychosis; psychoses; psychosis; psychotic disorders
Parent terms: is a cognitive disorder; is a Schizophrenia Spectrum and Other Psychotic Disorders
Child terms with annotated genes: X-linked intellectual disability-psychosis-macroorchidism syndrome (3); schizoaffective disorder (1); schizophrenia (405); substance-induced psychosis (100); Methylenetetrahydrofolate Reductase Deficiency (5)
Further genes annotated only to more specific terms: 448
Evidence codes: ISO sequence orthology

Genes annotated directly (41):
- Abcc9 (ATP-binding cassette, sub-family C member 9): ISO from ClinVar PMID:22608503
- Atp1a3 (ATPase, Na+/K+ transporting, alpha 3 polypeptide): ISO from ClinVar PMID:25741868
- Avp (arginine vasopressin): ISO from CTD PMID:3567260
- Bdnf (brain derived neurotrophic factor): ISO from CTD PMID:14708030
- Cacna1h (calcium channel, voltage-dependent, T type, alpha 1H subunit): ISO from ClinVar PMID:15048902
- Cln8 (CLN8 transmembrane ER and ERGIC protein): ISO from ClinVar PMID:25741868
- Cplx1 (complexin 1): ISO from CTD PMID:14708030
- Cplx2 (complexin 2): ISO from CTD PMID:14708030
- Disc1 (disrupted in schizophrenia 1): ISO PMID:10814723 | susceptibility, ISO PMID:15386212
- Dlat (dihydrolipoamide S-acetyltransferase): ISO from ClinVar PMID:25741868
- Dmd (dystrophin, muscular dystrophy): ISO from ClinVar PMID:25741868
- Drd5 (dopamine receptor D5): ISO from CTD PMID:14708030
- Dync2i1 (dynein 2 intermediate chain 1): ISO from ClinVar PMID:25741868
- Ears2 (glutamyl-tRNA synthetase 2, mitochondrial): ISO from ClinVar PMID:22492562
- Fbxw4 (F-box and WD-40 domain protein 4): ISO from ClinVar PMID:25741868
- Gdi1 (GDP dissociation inhibitor 1): ISO PMID:20421581
- Grin1 (glutamate receptor, ionotropic, NMDA1 (zeta 1)): ISO from CTD PMID:14708030
- Htr1b (5-hydroxytryptamine (serotonin) receptor 1B): ISO from CTD PMID:14708030
- Htr2a (5-hydroxytryptamine (serotonin) receptor 2A): ISO from CTD PMID:14708030
- Kcnh2 (potassium voltage-gated channel, subfamily H (eag-related), member 2): ISO from ClinVar PMID:10973849
- Lrsam1 (leucine rich repeat and sterile alpha motif containing 1): ISO from ClinVar PMID:25741868
- Mcph1 (microcephaly, primary autosomal recessive 1): ISO from ClinVar PMID:28492532
- Mt2 (metallothionein 2): ISO PMID:18992145
- Mt3 (metallothionein 3): ISO PMID:18992145
- Mto1 (mitochondrial tRNA translation optimization 1): ISO from ClinVar PMID:22608499
- Nexmif (neurite extension and migration factor): ISO from ClinVar PMID:25741868
- Nr3c1 (nuclear receptor subfamily 3, group C, member 1): ISO from CTD PMID:14708030
- Nrg1 (neuregulin 1): susceptibility, ISO PMID:16082692
- Ntrk1 (neurotrophic tyrosine kinase, receptor, type 1): ISO from CTD PMID:14708030
- Polg (polymerase (DNA directed), gamma): ISO from ClinVar PMID:11431686
- Prss12 (serine protease 12 neurotrypsin (motopsin)): ISO from ClinVar PMID:25741868
- Pvalb (parvalbumin): ISO from CTD PMID:14708030
- Rbm12 (RNA binding motif protein 12): ISO from CTD PMID:28628109
- Rps6ka3 (ribosomal protein S6 kinase A3): ISO from ClinVar PMID:25741868
- Scn4a (sodium channel, voltage-gated, type IV, alpha): ISO from ClinVar PMID:1310898
- Selenbp1 (selenium binding protein 1): ISO from CTD PMID:18163446
- Shank3 (SH3 and multiple ankyrin repeat domains 3): ISO from ClinVar PMID:24759409
- Slc6a1 (solute carrier family 6 (neurotransmitter transporter, GABA), member 1): ISO from ClinVar PMID:28492532
- Snap25 (synaptosomal-associated protein 25): ISO from CTD PMID:14708030
- Tph2 (tryptophan hydroxylase 2): ISO PMID:24491795
- Vcp (valosin containing protein): ISO from ClinVar PMID:28492532

Genes annotated directly: ISO from ClinVar (9):
App, Ash1l, Brwd3, Camta1, Dscam, Hnrnpu, Rcl1, Tcf4, Wasf1

Shown not to apply (1):
- Nrg1 : no association, ISO PMID:20182055
